L-phenylalanine biosynthesis in Lawsonella clevelandensis

Class: Amino-acid biosynthesis. Proteins placed by automatic annotation (unreviewed entries).

Sub-pathway: phenylpyruvate from prephenate
Step 1 of 1: prephenate dehydratase (EC 4.2.1.51). Genes: pheA (LC603019_00813, A0A0M5L3R4)
  prephenate + H(+) = 3-phenylpyruvate + CO2 + H2O [RHEA:21648]
